Prephenate biosynthesis in Vibrio thalassae

Class: Metabolic intermediate biosynthesis. Proteins placed by automatic annotation (unreviewed entries).

Sub-pathway: prephenate from chorismate
Step 1 of 1: chorismate mutase (EC 5.4.99.5); prephenate dehydrogenase (EC 1.3.1.12). Genes: tyrA (VTH8203_00590, A0A240EFB3)
  chorismate = prephenate [RHEA:13897]
  prephenate + NAD(+) = 3-(4-hydroxyphenyl)pyruvate + CO2 + NADH [RHEA:13869]
Step 1 of 1: chorismate mutase (EC 5.4.99.5); prephenate dehydratase (EC 4.2.1.51). Genes: pheA (VTH8203_00597, A0A240EEK2)
  chorismate = prephenate [RHEA:13897]
  prephenate + H(+) = 3-phenylpyruvate + CO2 + H2O [RHEA:21648]
